# Phenylalanine, tyrosine and tryptophan biosynthesis - Desulforhopalus glucosivorans 52FAK
KEGG pathway dgl00400
Organism: Desulforhopalus glucosivorans 52FAK
Genes are placed on KEGG's reference pathway by orthology. The organism may not use every step.
Only part of this genome's gene assignments is listed here.
Class: Metabolism > Amino acid metabolism

[Reactions]
- 2-Dehydro-3-deoxy-D-arabino-heptonate 7-phosphate => 3-Dehydroquinate. 2-Dehydro-3-deoxy-D-arabino-heptonate 7-phosphate <=> 3-Dehydroquinate + Orthophosphate (R03083, EC 4.2.3.4). Catalysed by 3-dehydroquinate synthase: aroB (LA52FAK_12370).
